Pathway: Styrene degradation - Synechocystis sp. PCC 6803
KEGG pathway syn00643
Organism: Synechocystis sp. PCC 6803 (Prokaryotes > Bacteria > Cyanobacteriota > Synechocystis)
The steps and any description are KEGG's general ones. This genome's genes are matched to them by orthology.
Class: Metabolism > Xenobiotics biodegradation and metabolism

Reactions
- Acrylamide => Acrylic acid. Acrylic acid + Ammonia <=> Acrylamide + H2O (R05551, EC 3.5.1.4). Catalysed by amidase: nylA (sll0828).
- 2-Phenylacetamide => Phenylacetic acid. 2-Phenylacetamide + H2O <=> Phenylacetic acid + Ammonia (R02540, EC 3.5.1.4). Catalysed by amidase: nylA.
- Phenylacetonitrile => Phenylacetic acid. Phenylacetonitrile + 2 H2O <=> Phenylacetic acid + Ammonia (R07855, EC 3.5.5.1). Catalysed by nitrilase: merR (sll0784).

Compounds on the reference map, across all species
Fumarate; Acetoacetate; (S)-Lactate; Acrylic acid; Homogentisate; 2-Hydroxy-2,4-pentadienoate; Phenylacetaldehyde; Lactoyl-CoA; Propenoyl-CoA; 4-Maleylacetoacetate; 4-Fumarylacetoacetate; Acrylamide; Acrylonitrile; 2-Phenylacetamide; 3-Hydroxyphenylacetate; 2-Hydroxyphenylacetate; Styrene; Styrene-cis-2,3-dihydrodiol; 3-Vinylcatechol; Phenylacetic acid; 2-Hydroxy-6-oxoocta-2,4,7-trienoate; Phenylacetonitrile; (Z)-Phenylacetaldehyde oxime; (S)-2-Phenyloxirane

Related pathways
- Citrate cycle (TCA cycle); Phenylalanine metabolism; Pyruvate metabolism; Propanoate metabolism

References
- Rodriguez-Saiz M et al. Reduced function of a phenylacetate-oxidizing cytochrome p450 caused strong genetic improvement in early phylogeny of penicillin-producing strains. J Bacteriol 183:5465-71 (2001) doi:10.1128/JB.183.19.5465-5471.2001
- Ferrer-Sevillano F and Fernandez-Canon JM. Novel phacB-encoded cytochrome P450 monooxygenase from Aspergillus nidulans with 3-hydroxyphenylacetate 6-hydroxylase and 3,4-dihydroxyphenylacetate 6-hydroxylase activities. Eukaryot Cell 6:514-20 (2007) doi:10.1128/EC.00226-06
